A KEGG organism pathway
Organism: Humisphaera borealis (Prokaryotes > Bacteria > Planctomycetota > Humisphaera)
Projected from a reference pathway through KEGG orthologs, so not all of it need apply to this organism.

## Reactions
- trans-3-Chloro-2-propene-1-ol => trans-3-Chloroallyl aldehyde. trans-3-Chloro-2-propene-1-ol + NAD+ <=> trans-3-Chloroallyl aldehyde + NADH + H+ (R05233, EC 1.1.1.1). Catalysed by alcohol dehydrogenase: IPV69_00270.
- cis-3-Chloro-2-propene-1-ol => cis-3-Chloroallyl aldehyde. cis-3-Chloro-2-propene-1-ol + NAD+ <=> cis-3-Chloroallyl aldehyde + NADH + H+ (R05234, EC 1.1.1.1). Catalysed by alcohol dehydrogenase: IPV69_00270.

The pathway described above: Chloroalkane and chloroalkene degradation - Humisphaera borealis
KEGG pathway hbs00625
Class: Metabolism > Xenobiotics biodegradation and metabolism
